Organism: Hordeum vulgare
Source: MapMan bin assignment (PLAZA 5.0)

Genes assigned to this bin (2):
- Horvu_MOREX_1H01G455400
- Horvu_MOREX_3H01G540000

MapMan bin: Protein modification > phosphorylation > protein aspartate phosphatase superfamily > FCP phosphatase families > subcluster E phosphatase
Identifier: 18.4.26.1.3
Parent bin: Protein modification > phosphorylation > protein aspartate phosphatase superfamily > FCP phosphatase families
